Pathway: Base excision repair - Streptomyces nodosus
KEGG pathway snq03410
Organism: Streptomyces nodosus (Prokaryotes > Bacteria > Actinomycetota > Streptomyces)
Derived from the reference map by orthology, which does not show that the pathway is active here.
Only part of this genome's gene assignments is listed here.
Class: Genetic Information Processing > Replication and repair

Genes
* xth (CP978_14805): exodeoxyribonuclease III [K01142; EC 3.1.11.2]
* xth (CP978_26840): exodeoxyribonuclease III [K01142; EC 3.1.11.2]
* CP978_10200: deoxyribonuclease IV [K01151; EC 3.1.21.2]
* tag (CP978_22055): DNA-3-methyladenine glycosylase I [K01246; EC 3.2.2.20]
* ligA (CP978_23605): DNA ligase (NAD+) [K01972; EC 6.5.1.2]
* polA (CP978_09665): DNA polymerase I [K02335; EC 2.7.7.7]
* CP978_31255: uracil-DNA glycosylase [K03648; EC 3.2.2.27]
* CP978_05340: Fpg/Nei family DNA glycosylase [K10563; EC 3.2.2.23, 4.2.99.18]
* CP978_24035: bifunctional DNA-formamidopyrimidine glycosylase/DNA-(apurinic or apyrimidinic site) lyase [K10563; EC 3.2.2.23, 4.2.99.18]
* nth (CP978_18585): endonuclease III [K10773; EC 3.2.2.-, 4.2.99.18]
